# Pentose phosphate pathway - Vibrio lentus
KEGG pathway vle00030
Organism: Vibrio lentus (Prokaryotes > Bacteria > other Gammaproteobacteria > Vibrio)
Derived from the reference map by orthology, which does not show that the pathway is active here.
Class: Metabolism > Carbohydrate metabolism

## Pentose phosphate pathway (Pentose phosphate cycle) (module M00004, complete in this genome)
1) beta-D-Glucose 6-phosphate => D-Glucono-1,5-lactone 6-phosphate. beta-D-Glucose 6-phosphate + NADP+ <=> D-Glucono-1,5-lactone 6-phosphate + NADPH + H+ (R02736, EC 1.1.1.363, 1.1.1.49). Catalysed by glucose-6-phosphate 1-dehydrogenase: zwf (ISX51_08360). Alternatively: beta-D-Glucose 6-phosphate + NAD+ <=> D-Glucono-1,5-lactone 6-phosphate + NADH + H+ (R10907, EC 1.1.1.363). Catalysed by glucose-6-phosphate 1-dehydrogenase: zwf.
2) D-Glucono-1,5-lactone 6-phosphate => 6-Phospho-D-gluconate. D-Glucono-1,5-lactone 6-phosphate + H2O <=> 6-Phospho-D-gluconate (R02035, EC 3.1.1.31). Catalysed by 6-phosphogluconolactonase: pgl (ISX51_08365).
3) 6-Phospho-D-gluconate => D-Ribulose 5-phosphate. 6-Phospho-D-gluconate + NADP+ <=> D-Ribulose 5-phosphate + CO2 + NADPH + H+ (R01528, EC 1.1.1.44). Catalysed by 6-phosphogluconate dehydrogenase: gnd (ISX51_08370). Alternatively: 6-Phospho-D-gluconate + NAD+ <=> D-Ribulose 5-phosphate + CO2 + NADH + H+ (R10221, EC 1.1.1.343). Catalysed by 6-phosphogluconate dehydrogenase: gnd.
4) D-Ribulose 5-phosphate <=> D-Xylulose 5-phosphate (R01529, EC 5.1.3.1). Catalysed by ribulose-phosphate 3-epimerase: rpe (ISX51_02575), rpe (ISX51_21885).
5) From the product of step 3: D-Ribulose 5-phosphate <=> D-Ribose 5-phosphate. D-Ribose 5-phosphate <=> D-Ribulose 5-phosphate (R01056, EC 5.3.1.6). Catalysed by ribose 5-phosphate isomerase A: rpiA (ISX51_03670).
6) D-Ribose 5-phosphate + D-Xylulose 5-phosphate <=> Sedoheptulose 7-phosphate + D-Glyceraldehyde 3-phosphate. Sedoheptulose 7-phosphate + D-Glyceraldehyde 3-phosphate <=> D-Ribose 5-phosphate + D-Xylulose 5-phosphate (R01641, EC 2.2.1.1). Catalysed by transketolase: tkt (ISX51_03615), tkt (ISX51_17640).
7) Sedoheptulose 7-phosphate + D-Glyceraldehyde 3-phosphate <=> D-Erythrose 4-phosphate + D-Fructose 6-phosphate (R08575, EC 2.2.1.2). Catalysed by transaldolase: tal (ISX51_17645).
8) D-Erythrose 4-phosphate + D-Xylulose 5-phosphate <=> D-Fructose 6-phosphate + D-Glyceraldehyde 3-phosphate. D-Fructose 6-phosphate + D-Glyceraldehyde 3-phosphate <=> D-Erythrose 4-phosphate + D-Xylulose 5-phosphate (R01067, EC 2.2.1.1). Catalysed by transketolase: tkt.
9) D-Fructose 6-phosphate <=> alpha-D-Glucose 6-phosphate. alpha-D-Glucose 6-phosphate <=> D-Fructose 6-phosphate (R13199, EC 5.3.1.9). Catalysed by glucose-6-phosphate isomerase: pgi (ISX51_00055).
10) alpha-D-Glucose 6-phosphate <=> beta-D-Glucose 6-phosphate (R02739, EC 5.3.1.9). Catalysed by glucose-6-phosphate isomerase: pgi.

## Formaldehyde assimilation, ribulose monophosphate pathway (module M00345, partly present)
1) D-Ribulose 5-phosphate + Formaldehyde <=> D-arabino-Hex-3-ulose 6-phosphate. Reaction R05338. No gene is listed for this step.
2) D-arabino-Hex-3-ulose 6-phosphate <=> D-Fructose 6-phosphate. Reaction R05339. No gene is listed for this step.
3) D-Fructose 6-phosphate => D-Fructose 1,6-bisphosphate. ATP + D-Fructose 6-phosphate <=> ADP + D-Fructose 1,6-bisphosphate (R00756, EC 2.7.1.11). Catalysed by 6-phosphofructokinase 1: pfkA (ISX51_02795).
4) D-Fructose 1,6-bisphosphate <=> D-Glyceraldehyde 3-phosphate. D-Fructose 1,6-bisphosphate <=> Glycerone phosphate + D-Glyceraldehyde 3-phosphate (R01068, EC 4.1.2.13). Catalysed by fructose-bisphosphate aldolase, class II: fbaA (ISX51_03630).

## Further reactions
* 2-Dehydro-3-deoxy-6-phospho-D-gluconate <=> D-Glyceraldehyde 3-phosphate + Pyruvate (R05605, EC 4.1.2.14). Catalysed by 2-dehydro-3-deoxyphosphogluconate aldolase / (4S)-4-hydroxy-2-oxoglutarate aldolase: ISX51_07835, ISX51_22420, ISX51_22665.
* D-Ribose 5-phosphate <=> 5-Phospho-alpha-D-ribose 1-diphosphate. ATP + D-Ribose 5-phosphate <=> AMP + 5-Phospho-alpha-D-ribose 1-diphosphate (R01049, EC 2.7.6.1). Catalysed by ribose-phosphate pyrophosphokinase: ISX51_10770.
* 2-Dehydro-3-deoxy-D-gluconate => 2-Dehydro-3-deoxy-6-phospho-D-gluconate. ATP + 2-Dehydro-3-deoxy-D-gluconate <=> ADP + 2-Dehydro-3-deoxy-6-phospho-D-gluconate (R01541, EC 2.7.1.45). Catalysed by 2-dehydro-3-deoxygluconokinase: ISX51_07840, ISX51_22415, ISX51_22670.
* D-Fructose 1,6-bisphosphate => D-Fructose 6-phosphate. D-Fructose 1,6-bisphosphate + H2O <=> D-Fructose 6-phosphate + Orthophosphate (R00762, EC 3.1.3.11). Catalysed by fructose-1,6-bisphosphatase II: glpX (ISX51_02765); fructose-1,6-bisphosphatase I: fbp (ISX51_02125).
* alpha-D-Glucose 6-phosphate <=> beta-D-Fructose 6-phosphate (R02740, EC 5.3.1.9). Catalysed by glucose-6-phosphate isomerase: pgi.
* D-Glycerate => 2-Phospho-D-glycerate. D-Glycerate + ATP <=> 2-Phospho-D-glycerate + ADP (R08572, EC 2.7.1.165). Catalysed by glycerate 2-kinase: ISX51_15870.
* D-Ribose <=> D-Ribose 5-phosphate. ATP + D-Ribose <=> ADP + D-Ribose 5-phosphate (R01051, EC 2.7.1.15). Catalysed by ribokinase: rbsK (ISX51_20025).
* alpha-D-Ribose 1-phosphate <=> D-Ribose 5-phosphate (R01057, EC 5.4.2.2, 5.4.2.7). Catalysed by phosphoglucomutase: pgm (ISX51_05645); phosphopentomutase: ISX51_04505.
* 2-Deoxy-D-ribose 1-phosphate <=> 2-Deoxy-D-ribose 5-phosphate (R02749, EC 5.4.2.7). Catalysed by phosphopentomutase: ISX51_04505.
* 2-Deoxy-D-ribose 5-phosphate <=> D-Glyceraldehyde 3-phosphate. 2-Deoxy-D-ribose 5-phosphate <=> D-Glyceraldehyde 3-phosphate + Acetaldehyde (R01066, EC 4.1.2.4). Catalysed by deoxyribose-phosphate aldolase: deoC (ISX51_04495).
* Deoxyribose <=> 2-Deoxy-D-ribose 5-phosphate. 2-Deoxy-D-ribose 5-phosphate + ADP <=> Deoxyribose + ATP (R02750, EC 2.7.1.15). Catalysed by ribokinase: rbsK.

## Modules complete in this genome
* Pentose phosphate pathway (Pentose phosphate cycle) (M00004)
* PRPP biosynthesis, ribose-5P => PRPP (M00005)
* Pentose phosphate pathway, oxidative phase, glucose-6P => ribulose-5P (M00006)
* Pentose phosphate pathway, non-oxidative phase, fructose-6P => ribose-5P (M00007)
